Protein homeostasis > ubiquitin-proteasome system > 26S proteasome > regulation > regulatory protein (PTRE1)
Solanum tuberosum, MapMan bin assignment (PLAZA 5.0)

Identifier: 19.2.5.3.1
Parent bin: Protein homeostasis > ubiquitin-proteasome system > 26S proteasome > regulation

Genes assigned to this bin (1):
- LOC102587438 (probable proteasome inhibitor)
